Organism: Homo sapiens

Components:
1. HMX2 (Homeobox protein HMX2, UniProt A2RU54)
2. CALB2 (Calretinin, UniProt P22676)

hu.MAP: huMAP3_00790.1
Evidence: machine learning method evidence used in automatic assertion (ECO:0008004)

Complex: Predicted complex CALB2-HMX2
Complex Portal accession: CPX-16041